One subsystem of EMBL GEMs Erwinia billingiae Eb661, a genome-scale metabolic model of Erwinia billingiae Eb661: 16 reactions and 18 genes.
The model file names no subsystems; reactions are grouped by the subsystem or pathway that their identifiers have in BiGG, VMH, KEGG or MetaCyc, so a group may be only a fragment of its pathway.

- (R)-2,3-Dihydroxy-3-methylbutanoate -> 3-Methyl-2-oxobutanoate + H2O in the cytosol. Dihydroxy-acid dehydratase (2,3-dihydroxy-3-methylbutanoate) (EC 4.2.1.9), encoded by ilvD.
- 3-Methyl-2-oxobutanoate + Acetyl-CoA + H2O -> 3-Carboxy-3-hydroxy-4-methylpentanoate + CoA + H+ in the cytosol. 2-isopropylmalate synthase (EC 2.3.3.13), encoded by leuA or leuA.
- 2-Isopropylmaleate + H2O <-> 3-Carboxy-3-hydroxy-4-methylpentanoate in the cytosol. 2-isopropylmalate hydratase (EC 4.2.1.33), encoded by leuC or (leuC and leuD) or (leuD and leuC).
- 2-Oxoglutarate + L-Valine <-> 3-Methyl-2-oxobutanoate + L-Glutamate in the cytosol. Valine transaminase (EC 2.6.1.6), encoded by EBC_RS02350.
- 3-Methyl-2-oxobutanoate + L-Alanine -> Pyruvate + L-Valine in the cytosol. Valine-pyruvate aminotransferase (EC 2.6.1.66), encoded by EBC_RS25065 or EBC_RS24410.
- 2-Oxobutanoate + H+ + Pyruvate -> (S)-2-Aceto-2-hydroxybutanoate + CO2 in the cytosol. 2-aceto-2-hydroxybutanoate synthase (EC 2.2.1.6), encoded by alsS or (ilvG and ilvM) or (ilvI and ilvN).
- (S)-2-Aceto-2-hydroxybutanoate + H+ + NADPH <-> (R)-2,3-Dihydroxy-3-methylpentanoate + NADP+ in the cytosol. Ketol-acid reductoisomerase (2-Acetolactate) (EC 1.1.1.86), encoded by ilvC.
- (R)-2,3-Dihydroxy-3-methylpentanoate -> (S)-3-Methyl-2-oxopentanoate + H2O in the cytosol. Dihydroxy-acid dehydratase (2,3-dihydroxy-3-methylpentanoate) (EC 4.2.1.9), encoded by ilvD.
- 2-Oxoglutarate + L-Isoleucine <-> (S)-3-Methyl-2-oxopentanoate + L-Glutamate in the cytosol. Isoleucine transaminase (EC 2.6.1.42), encoded by EBC_RS02350.
- 4-Methyl-2-oxopentanoate + L-Glutamate -> 2-Oxoglutarate + L-Leucine in the cytosol. Leucine transaminase (irreversible) (EC 2.6.1.67), encoded by EBC_RS02350 or WP_041691861.1.
- H+ + 2 Pyruvate -> (S)-2-Acetolactate + CO2 in the cytosol. Acetolactate synthase (EC 2.2.1.6), encoded by alsS or (ilvG and ilvM) or (ilvI and ilvN).
- (R)-2,3-Dihydroxy-3-methylbutanoate + NADP+ <-> (S)-2-Acetolactate + H+ + NADPH in the cytosol. Ketol-acid reductoisomerase (2,3-dihydroxy-3-methylbutanoate) (EC 1.1.1.86), encoded by ilvC.
- 3-Carboxy-2-hydroxy-4-methylpentanoate + NAD+ -> 3-Carboxy-4-methyl-2-oxopentanoate + H+ + NADH in the cytosol. 3-isopropylmalate dehydrogenase (EC 1.1.1.85), encoded by leuB.
- 3-Carboxy-4-methyl-2-oxopentanoate + H+ -> 4-Methyl-2-oxopentanoate + CO2 in the cytosol. 2-Oxo-4-methyl-3-carboxypentanoate decarboxylation (EC 1.1.1.85), encoded by leuB (can also be spontaneous).
- 3-Carboxy-2-hydroxy-4-methylpentanoate <-> 2-Isopropylmaleate + H2O in the cytosol. 3-isopropylmalate dehydratase (EC 4.2.1.33), encoded by leuC or (leuC and leuD) or (leuD and leuC).
- L-Threonine -> 2-Oxobutanoate + Ammonium in the cytosol. L-threonine deaminase (EC 4.3.1.19), encoded by ilvA or EBC_RS14035 or EBC_RS14155.

Subsystem: Valine, leucine, and isoleucine metabolism